Methylglyoxal degradation in Aspergillus piperis CBS 112811

Class: Secondary metabolite metabolism. Proteins placed by automatic annotation (unreviewed entries).

Sub-pathway: (R)-lactate from methylglyoxal
Step 1 of 2: lactoylglutathione lyase (EC 4.4.1.5). Genes: BO85DRAFT_449440 (A0A8G1VME7)
  (R)-S-lactoylglutathione = methylglyoxal + glutathione [RHEA:19069]
Step 2 of 2: hydroxyacylglutathione hydrolase (EC 3.1.2.6). Genes: BO85DRAFT_460773 (A0A8G1QXL5)
  an S-(2-hydroxyacyl)glutathione + H2O = a 2-hydroxy carboxylate + glutathione + H(+) [RHEA:21864]
